L-glutamate degradation IV in Chlorella ohadii
Subsystem of Chlorella Ohadii GEM (fayazsoleymani/c_ohadii_GEM), a genome-scale metabolic model of Chlorella ohadii. It holds 4 reactions and 4 genes.

1. succinate semialdehyde dehydrogenase;succinate semialdehyde dehydrogenase (NAD+);succinate-semialdehyde dehydrogenase (NAD+) (SUCCINATE-SEMIALDEHYDE-DEHYDROGENASE-RXN), EC 1.2.1.24
   succinate semialdehyde + H2O + NAD+ → 2 H+ + NADH + succinate  (chloroplast)
   Genes: KAI7841059.1
   KEGG R00713

2. glutamate decarboxylase;glutamate decarboxylase B;glutamate decarboxylase A (GLUTDECARBOX-RXN), EC 4.1.1.15
   H+ + L-glutamate → 4-aminobutanoate + CO2  (cytoplasm)
   Genes: KAI7839398.1 or KAI7843098.1
   KEGG R00261

3. 4-aminobutyrate transaminase;gamma-aminobutyrate transaminase;4-aminobutyrate aminotransferase (GABATRANSAM-RXN), EC 2.6.1.19
   2-oxoglutarate + 4-aminobutanoate → L-glutamate + succinate semialdehyde  (mitochondrion)
   Genes: KAI7841462.1
   KEGG R01648

4. succinate semialdehyde reductase (NADPH) (RXN-11002)
   succinate semialdehyde + H+ + NADPH → NADP+ + 4-hydroxybutanoate  (chloroplast)
   Genes: KAI7841059.1